Organism: Aspergillus leporis. Proteins placed by automatic annotation (unreviewed entries).

Other members. Genes: BDV29DRAFT_175273 (A0A5N5WY86), BDV29DRAFT_175276 (A0A5N5WYW5)

Pathway: biotin biosynthesis (cofactor biosynthesis) in Aspergillus leporis.
